IMP biosynthesis via de novo pathway in Rhodopila globiformis

Class: Purine metabolism. Proteins placed by automatic annotation (unreviewed entries).

Sub-pathway: IMP from 5-formamido-1-(5-phospho-D-ribosyl)imidazole-4-carboxamide
Step 1 of 1: IMP cyclohydrolase (EC 3.5.4.10); phosphoribosylaminoimidazolecarboxamide formyltransferase (EC 2.1.2.3). Genes: purH (CCS01_28170, A0A2S6MXD1)
  IMP + H2O = 5-formamido-1-(5-phospho-D-ribosyl)imidazole-4-carboxamide [RHEA:18445]
  (6R)-10-formyltetrahydrofolate + 5-amino-1-(5-phospho-beta-D-ribosyl)imidazole-4-carboxamide = 5-formamido-1-(5-phospho-D-ribosyl)imidazole-4-carboxamide + (6S)-5,6,7,8-tetrahydrofolate [RHEA:22192]

Sub-pathway: N(1)-(5-phospho-D-ribosyl)glycinamide from 5-phospho-alpha-D-ribose 1-diphosphate
Step 1 of 2: amidophosphoribosyltransferase (EC 2.4.2.14). Genes: purF (CCS01_25485, A0A2S6N088)
  5-phospho-beta-D-ribosylamine + L-glutamate + diphosphate = 5-phospho-alpha-D-ribose 1-diphosphate + L-glutamine + H2O [RHEA:14905]
Step 2 of 2: phosphoribosylamine--glycine ligase (EC 6.3.4.13). Genes: purD (CCS01_11420, A0A2S6NID1)
  5-phospho-beta-D-ribosylamine + glycine + ATP = N(1)-(5-phospho-beta-D-ribosyl)glycinamide + ADP + phosphate + H(+) [RHEA:17453]

Sub-pathway: N(2)-formyl-N(1)-(5-phospho-D-ribosyl)glycinamide from N(1)-(5-phospho-D-ribosyl)glycinamide (10-formyl THF route)
Step 1 of 1: phosphoribosylglycinamide formyltransferase 1 (EC 2.1.2.2). Genes: purN (CCS01_27070, A0A2S6MZ09)
  N(1)-(5-phospho-beta-D-ribosyl)glycinamide + (6R)-10-formyltetrahydrofolate = N(2)-formyl-N(1)-(5-phospho-beta-D-ribosyl)glycinamide + (6S)-5,6,7,8-tetrahydrofolate + H(+) [RHEA:15053]

Sub-pathway: 5-amino-1-(5-phospho-D-ribosyl)imidazole from N(2)-formyl-N(1)-(5-phospho-D-ribosyl)glycinamide
Step 1 of 2: phosphoribosylformylglycinamidine synthase (EC 6.3.5.3). Genes: purL (CCS01_30260, A0A2S6MVC0), purS (CCS01_01375, A0A2S6NNT9)
  N(2)-formyl-N(1)-(5-phospho-beta-D-ribosyl)glycinamide + L-glutamine + ATP + H2O = 2-formamido-N(1)-(5-O-phospho-beta-D-ribosyl)acetamidine + L-glutamate + ADP + phosphate + H(+) [RHEA:17129]
Step 1 of 2: phosphoribosylformylglycinamidine synthase (EC 6.3.5.3); glutaminase (EC 3.5.1.2). Genes: purQ (CCS01_30270, A0A2S6MVD0)
  N(2)-formyl-N(1)-(5-phospho-beta-D-ribosyl)glycinamide + L-glutamine + ATP + H2O = 2-formamido-N(1)-(5-O-phospho-beta-D-ribosyl)acetamidine + L-glutamate + ADP + phosphate + H(+) [RHEA:17129]
  L-glutamine + H2O = L-glutamate + NH4(+) [RHEA:15889]
Step 2 of 2: phosphoribosylformylglycinamidine cyclo-ligase (EC 6.3.3.1). Genes: purM (CCS01_27065, A0A2S6MZ06)
  2-formamido-N(1)-(5-O-phospho-beta-D-ribosyl)acetamidine + ATP = 5-amino-1-(5-phospho-beta-D-ribosyl)imidazole + ADP + phosphate + H(+) [RHEA:23032]

Sub-pathway: 5-amino-1-(5-phospho-D-ribosyl)imidazole-4-carboxylate from 5-amino-1-(5-phospho-D-ribosyl)imidazole (N5-CAIR route)
Step 1 of 2: 5-(carboxyamino)imidazole ribonucleotide synthase (EC 6.3.4.18). Genes: purK (CCS01_28910, A0A2S6MWL8)
  5-amino-1-(5-phospho-beta-D-ribosyl)imidazole + hydrogencarbonate + ATP = 5-carboxyamino-1-(5-phospho-D-ribosyl)imidazole + ADP + phosphate + 2 H(+) [RHEA:19317]
Step 2 of 2: 5-(carboxyamino)imidazole ribonucleotide mutase (EC 5.4.99.18). Genes: purE (CCS01_28915, A0A2S6MWL4)
  5-carboxyamino-1-(5-phospho-D-ribosyl)imidazole + H(+) = 5-amino-1-(5-phospho-D-ribosyl)imidazole-4-carboxylate [RHEA:13193]

Sub-pathway: 5-amino-1-(5-phospho-D-ribosyl)imidazole-4-carboxamide from 5-amino-1-(5-phospho-D-ribosyl)imidazole-4-carboxylate
Step 1 of 2: phosphoribosylaminoimidazolesuccinocarboxamide synthase (EC 6.3.2.6). Genes: purC (CCS01_01380, A0A2S6NNR8)
  5-amino-1-(5-phospho-D-ribosyl)imidazole-4-carboxylate + L-aspartate + ATP = (2S)-2-[5-amino-1-(5-phospho-beta-D-ribosyl)imidazole-4-carboxamido]succinate + ADP + phosphate + 2 H(+) [RHEA:22628]
Step 2 of 2: adenylosuccinate lyase (EC 4.3.2.2). Genes: CCS01_18395 (A0A2S6N8K5)
  N(6)-(1,2-dicarboxyethyl)-AMP = fumarate + AMP [RHEA:16853]
  (2S)-2-[5-amino-1-(5-phospho-beta-D-ribosyl)imidazole-4-carboxamido]succinate = 5-amino-1-(5-phospho-beta-D-ribosyl)imidazole-4-carboxamide + fumarate [RHEA:23920]

Sub-pathway: formate from 10-formyl-5,6,7,8-tetrahydrofolate
Step 1 of 1: formyltetrahydrofolate deformylase (EC 3.5.1.10). Genes: purU (CCS01_26495, A0A2S6MZF9)
  (6R)-10-formyltetrahydrofolate + H2O = (6S)-5,6,7,8-tetrahydrofolate + formate + H(+) [RHEA:19833]
